Urea degradation in Hymenobacter wooponensis

Class: Nitrogen metabolism. Proteins placed by automatic annotation (unreviewed entries).

Sub-pathway: CO(2) and NH(3) from urea (urease route)
Step 1 of 1: urease (EC 3.5.1.5). Genes: ureC (EU557_05700, A0A4Z0MUG0), ureB (EU557_05705, A0A4Z0MVU2)
  urea + 2 H2O + H(+) = hydrogencarbonate + 2 NH4(+) [RHEA:20557]
